Pyridoxine 5'-phosphate biosynthesis in Sphingopyxis panaciterrulae

Class: Cofactor biosynthesis. Proteins placed by automatic annotation (unreviewed entries).

Sub-pathway: pyridoxine 5'-phosphate from D-erythrose 4-phosphate
Step 4 of 5: 4-hydroxythreonine-4-phosphate dehydrogenase (EC 1.1.1.262). Genes: pdxA (FHR21_001898, A0A7W9ES52)
  4-(phosphooxy)-L-threonine + NAD(+) = 3-amino-2-oxopropyl phosphate + CO2 + NADH [RHEA:32275]
Step 5 of 5: pyridoxine 5'-phosphate synthase (EC 2.6.99.2). Genes: pdxJ (FHR21_001784, A0A7W9B5L6)
  3-amino-2-oxopropyl phosphate + 1-deoxy-D-xylulose 5-phosphate = pyridoxine 5'-phosphate + phosphate + 2 H2O + H(+) [RHEA:15265]
